One subsystem of Gut microbiome atlas model msp_0181, a genome-scale metabolic model of unclassified Marvinbryantia (metagenomic species pangenome msp_0181): 3 reactions.
The model file names no subsystems; reactions are grouped by the subsystem or pathway that their identifiers have in BiGG, VMH, KEGG or MetaCyc, so a group may be only a fragment of its pathway.

1. L-Alanine racemase, EC 5.1.1.1
   L-Alanine ⇌ D-Alanine  (cytosol)

2. D-AlanineD-Alanine ligase (ADP-forming), EC 6.3.2.4
   ATP + 2 D-Alanine → ADP + Phosphate + H+ + Ala-Ala  (cytosol)

3. D-Alanine:poly(ribitol phosphate) ligase (AMP-forming), EC 6.1.1.13
   ATP + D-Alanine + (Ribitol phosphate)n ⇌ PPi + AMP + O-D-Alanyl-poly(ribitol phosphate)  (cytosol)

Subsystem: D-Alanine metabolism